redox > dismutases and catalases
Physcomitrium patens, MapMan bin assignment (MapMan 3, cosmoss V1.6)

Identifier: 21.6
Parent bin: redox

Genes assigned to this bin (22):
Pp1s131_153V6.1, Pp1s131_153V6.2, Pp1s131_71V6.1, Pp1s131_71V6.2, Pp1s131_71V6.3, Pp1s131_71V6.4, Pp1s174_60V6.1, Pp1s174_60V6.2, Pp1s18_84V6.1, Pp1s19_254V6.1, Pp1s22_320V6.1, Pp1s259_126V6.1, Pp1s2_451V6.1, Pp1s3_353V6.1, Pp1s3_353V6.2, Pp1s422_8V6.1, Pp1s422_8V6.2, Pp1s422_8V6.3, Pp1s441_13V6.1, Pp1s441_13V6.2, Pp1s441_13V6.3, Pp1s44_277V6.1
